Organism: Vibrio chagasii. Proteins placed by automatic annotation (unreviewed entries).

Member. Genes: BTO10_07770 (A0A2S7VSN0)
  apo-[aryl-carrier protein] + CoA = holo-[aryl-carrier protein] + adenosine 3',5'-bisphosphate + H(+) [RHEA:48404]
  apo-[peptidyl-carrier protein] + CoA = holo-[peptidyl-carrier protein] + adenosine 3',5'-bisphosphate + H(+) [RHEA:46228]

Pathway: enterobactin biosynthesis (siderophore biosynthesis) in Vibrio chagasii.
